# Ubiquinone and other terpenoid-quinone biosynthesis - Metallosphaera tengchongensis
KEGG pathway mten00130
Organism: Metallosphaera tengchongensis (Prokaryotes > Archaea > Thermoproteota > Metallosphaera)
The steps and any description are KEGG's general ones. This genome's genes are matched to them by orthology.
Class: Metabolism > Metabolism of cofactors and vitamins

## Reactions
4-Hydroxybenzoate + all-trans-Polyprenyl diphosphate => 4-Hydroxy-3-polyprenylbenzoate. all-trans-Polyprenyl diphosphate + 4-Hydroxybenzoate <=> 4-Hydroxy-3-polyprenylbenzoate + Diphosphate (R05000, EC 2.5.1.39). Catalysed by 4-hydroxybenzoate polyprenyltransferase: GWK48_04155.
2-Methoxy-6-all-trans-polyprenyl-1,4-benzoquinol => 5-Methoxy-2-methyl-3-(all-trans-polyprenyl)benzene-1,4-diol. S-Adenosyl-L-methionine + 2-Methoxy-6-all-trans-polyprenyl-1,4-benzoquinol <=> S-Adenosyl-L-homocysteine + 5-Methoxy-2-methyl-3-(all-trans-polyprenyl)benzene-1,4-diol (R09737, EC 2.1.1.201). Catalysed by demethylmenaquinone methyltransferase / 2-methoxy-6-polyprenyl-1,4-benzoquinol methylase: GWK48_10185.
Demethylmenaquinol => Menaquinol. Demethylmenaquinol + S-Adenosyl-L-methionine <=> Menaquinol + S-Adenosyl-L-homocysteine (R09736, EC 2.1.1.163). Catalysed by demethylmenaquinone methyltransferase / 2-methoxy-6-polyprenyl-1,4-benzoquinol methylase: GWK48_10185.
4-Hydroxy-3-polyprenylbenzoate => 2-Polyprenylphenol. 2-Polyprenylphenol + CO2 <=> 4-Hydroxy-3-polyprenylbenzoate (R04985, EC 4.1.1.98). Catalysed by 4-hydroxy-3-polyprenylbenzoate decarboxylase: GWK48_02095; flavin prenyltransferase: GWK48_04730.
Phylloquinone => Phylloquinol. Phylloquinone + NADH + H+ <=> Phylloquinol + NAD+ (R03816, EC 1.6.5.2). Catalysed by NAD(P)H dehydrogenase (quinone): wrbA (GWK48_06990).
Menaquinone => Menaquinol. Menaquinone + H+ + NADH <=> Menaquinol + NAD+ (R02964, EC 1.6.5.2). Catalysed by NAD(P)H dehydrogenase (quinone): wrbA.
2-Polyprenyl-6-methoxy-1,4-benzoquinone + S-Adenosyl-L-methionine <=> 2-Polyprenyl-3-methyl-6-methoxy-1,4-benzoquinone + S-Adenosyl-L-homocysteine (R08774). Catalysed by demethylmenaquinone methyltransferase / 2-methoxy-6-polyprenyl-1,4-benzoquinol methylase: GWK48_10185.
